Organism: Setaria viridis
Source: MapMan bin assignment (PLAZA 5.0)

Genes assigned to this bin (1):
- LOC117861278 (phytolongin Phyl1.1)

MapMan bin: Vesicle trafficking > post-Golgi trafficking > target membrane fusion > membrane fusion complexes > non-SNARE-type phytolongin
Identifier: 22.3.5.1.6
Parent bin: Vesicle trafficking > post-Golgi trafficking > target membrane fusion > membrane fusion complexes
